A KEGG organism pathway
Organism: Actinomyces timonensis (Prokaryotes > Bacteria > Actinomycetota > Actinomyces)
Derived from the reference map by orthology, which does not show that the pathway is active here.
Only part of this genome's gene assignments is listed here.

## Reactions
  L-Methionine => S-Adenosyl-L-methionine. Orthophosphate + Diphosphate + S-Adenosyl-L-methionine <=> ATP + L-Methionine + H2O (R00177, EC 2.5.1.6). Catalysed by S-adenosylmethionine synthetase: metK (ABXS69_06260).
  5'-Methylthioadenosine => 5-Methylthio-D-ribose. 5'-Methylthioadenosine + H2O <=> Adenine + 5-Methylthio-D-ribose (R01401, EC 3.2.2.9). Catalysed by adenosylhomocysteine nucleosidase: mtnN (ABXS69_00155).
  S-Adenosyl-L-homocysteine => S-Ribosyl-L-homocysteine. S-Adenosyl-L-homocysteine + H2O <=> S-Ribosyl-L-homocysteine + Adenine (R00194, EC 3.2.2.9). Catalysed by adenosylhomocysteine nucleosidase: mtnN.
  L-Homocysteine => L-Methionine. S-Methyl-L-methionine + L-Homocysteine <=> 2 L-Methionine (R11063, EC 2.1.1.10). Catalysed by homocysteine S-methyltransferase: mmuM (ABXS69_07765).

This pathway is Cysteine and methionine metabolism - Actinomyces timonensis.
KEGG pathway atin00270
Class: Metabolism > Amino acid metabolism
